Organism: Marinobacter antarcticus. Proteins placed by automatic annotation (unreviewed entries).

Other members. Genes: SAMN05216369_2218 (A0A1M6SS34)

Pathway: siroheme biosynthesis (porphyrin-containing compound metabolism) in Marinobacter antarcticus.
